Glycine, serine, alanine, and threonine metabolism in Desulfurobacterium atlanticum DSM 15668
Subsystem of EMBL GEMs Desulfurobacterium atlanticum DSM 15668, a genome-scale metabolic model of Desulfurobacterium atlanticum DSM 15668. It holds 3 reactions and 2 genes.
The model file names no subsystems; reactions are grouped by the subsystem or pathway that their identifiers have in BiGG, VMH, KEGG or MetaCyc, so a group may be only a fragment of its pathway.

1. HSDx, EC 1.1.1.3
   L-Homoserine + NAD+ <=> L-Aspartate 4-semialdehyde + H+ + NADH  (cytosol)
   Genes: WP_089322058.1

2. L-allo-Threonine Aldolase (THRA2i), EC 4.1.2.5
   L-Allo-threonine => Acetaldehyde + Glycine  (cytosol)
   Genes: WP_089323336.1

3. Threonine aldolase (THRAi), EC 4.1.2.5
   L-Threonine => Acetaldehyde + Glycine  (cytosol)
   Genes: WP_089323336.1